# Methane metabolism - Desulfosarcina alkanivorans
KEGG pathway dalk00680
Organism: Desulfosarcina alkanivorans (Prokaryotes > Bacteria > Thermodesulfobacteriota > Desulfosarcina)
Genes are placed on KEGG's reference pathway by orthology. The organism may not use every step.
Only part of this genome's gene assignments is listed here.
Class: Metabolism > Energy metabolism

Serine biosynthesis, glycerate-3P => serine (module M00020, complete in this genome)
Step 1: 3-Phospho-D-glycerate => 3-Phosphonooxypyruvate. 3-Phospho-D-glycerate + NAD+ <=> 3-Phosphonooxypyruvate + NADH + H+ (R01513, EC 1.1.1.95). Catalysed by D-3-phosphoglycerate dehydrogenase / 2-oxoglutarate reductase: serA_1 (DSCA_07550), serA_2 (DSCA_56450).
Step 2: 3-Phosphonooxypyruvate => O-Phospho-L-serine. O-Phospho-L-serine + 2-Oxoglutarate <=> 3-Phosphonooxypyruvate + L-Glutamate (R04173, EC 2.6.1.52). Catalysed by phosphoserine aminotransferase: serC (DSCA_58070).
Step 3: O-Phospho-L-serine => L-Serine. O-Phospho-L-serine + H2O <=> L-Serine + Orthophosphate (R00582, EC 3.1.3.3). Catalysed by phosphoserine / homoserine phosphotransferase: thrH (DSCA_17580).

Formaldehyde assimilation, serine pathway (module M00346, partly present)
Step 1: Glycine => L-Serine. 5,10-Methylenetetrahydrofolate + Glycine + H2O <=> Tetrahydrofolate + L-Serine (R00945, EC 2.1.2.1). Catalysed by glycine hydroxymethyltransferase: glyA (DSCA_30430).
Step 2: L-Serine => Hydroxypyruvate. L-Serine + Glyoxylate <=> Hydroxypyruvate + Glycine (R00588, EC 2.6.1.45). Catalysed by alanine-glyoxylate transaminase / serine-glyoxylate transaminase / serine-pyruvate transaminase: DSCA_51360.
Step 3: Hydroxypyruvate => D-Glycerate. Reaction R01388.
Step 4: D-Glycerate => 2-Phospho-D-glycerate. D-Glycerate + ATP <=> 2-Phospho-D-glycerate + ADP (R08572, EC 2.7.1.165). Catalysed by glycerate 2-kinase: DSCA_21770.
Step 5: 2-Phospho-D-glycerate <=> Phosphoenolpyruvate. 2-Phospho-D-glycerate <=> Phosphoenolpyruvate + H2O (R00658, EC 4.2.1.11). Catalysed by enolase 1/2/3: eno (DSCA_55030).
Step 6: Phosphoenolpyruvate => Oxaloacetate. Orthophosphate + Oxaloacetate <=> H2O + Phosphoenolpyruvate + CO2 (R00345, EC 4.1.1.31). Catalysed by phosphoenolpyruvate carboxylase: ppc (DSCA_47030).
Step 7: Oxaloacetate => (S)-Malate. (S)-Malate + NAD+ <=> Oxaloacetate + NADH + H+ (R00342, EC 1.1.1.37). Catalysed by malate dehydrogenase: mdh (DSCA_09330).
Step 8: (S)-Malate => L-Malyl-CoA. Reaction R01256.
Step 9: L-Malyl-CoA => Glyoxylate. Reaction R00473.
Step 10: Glyoxylate => Glycine. Reaction R00588 (DSCA_51360), as in step 2 of module M00346.

Formaldehyde assimilation, ribulose monophosphate pathway (module M00345, partly present)
Step 1: D-Ribulose 5-phosphate + Formaldehyde => D-arabino-Hex-3-ulose 6-phosphate. Reaction R05338.
Step 2: D-arabino-Hex-3-ulose 6-phosphate => D-Fructose 6-phosphate. Reaction R05339.
Step 3: D-Fructose 6-phosphate => D-Fructose 1,6-bisphosphate. ATP + D-Fructose 6-phosphate <=> ADP + D-Fructose 1,6-bisphosphate (R00756, EC 2.7.1.11). Catalysed by 6-phosphofructokinase 1: pfkA (DSCA_14760).
Step 4: D-Fructose 1,6-bisphosphate <=> D-Glyceraldehyde 3-phosphate. D-Fructose 1,6-bisphosphate <=> Glycerone phosphate + D-Glyceraldehyde 3-phosphate (R01068, EC 4.1.2.13). Catalysed by fructose-bisphosphate aldolase, class II: DSCA_14800.

Further reactions
CO2 => Formylmethanofuran. Formylmethanofuran + 2 Oxidized ferredoxin + H2O <=> Methanofuran + 2 Reduced ferredoxin + CO2 + 2 H+ (R03015, EC 1.2.7.12). Catalysed by formylmethanofuran dehydrogenase subunit E: DSCA_24950, DSCA_61690.
Coenzyme M 7-mercaptoheptanoylthreonine-phosphate heterodisulfide => Coenzyme B + Coenzyme M. Coenzyme B + Coenzyme M + 2 Oxidized ferredoxin <=> Coenzyme M 7-mercaptoheptanoylthreonine-phosphate heterodisulfide + 2 Reduced ferredoxin + 2 H+ (R11931, EC 1.8.7.3). Catalysed by heterodisulfide reductase subunit A2: DSCA_41170, DSCA_51880, DSCA_54700, DSCA_54730, DSCA_57120, DSCA_62350, DSCA_62360, DSCA_62670, DSCA_63810; heterodisulfide reductase subunit B2: DSCA_54680; heterodisulfide reductase subunit C2: DSCA_54690.
Coenzyme M 7-mercaptoheptanoylthreonine-phosphate heterodisulfide => Coenzyme B + Coenzyme M. Coenzyme B + Coenzyme M + 2 Coenzyme F420 + 2 Reduced ferredoxin + 2 H+ <=> Coenzyme M 7-mercaptoheptanoylthreonine-phosphate heterodisulfide + 2 Reduced coenzyme F420 + 2 Oxidized ferredoxin (R11928, EC 1.8.98.4). Catalysed by heterodisulfide reductase subunit A2: DSCA_41170, DSCA_51880, DSCA_54700, DSCA_54730, DSCA_57120, DSCA_62350, DSCA_62360, DSCA_62670, DSCA_63810; heterodisulfide reductase subunit B2: DSCA_54680; heterodisulfide reductase subunit C2: DSCA_54690.
Coenzyme M 7-mercaptoheptanoylthreonine-phosphate heterodisulfide => Coenzyme B + Coenzyme M. Coenzyme B + Coenzyme M + 2 Reduced ferredoxin + 2 H+ <=> Coenzyme M 7-mercaptoheptanoylthreonine-phosphate heterodisulfide + 2 Oxidized ferredoxin + 2 Hydrogen (R11943, EC 1.8.98.5). Catalysed by heterodisulfide reductase subunit A2: DSCA_41170, DSCA_51880, DSCA_54700, DSCA_54730, DSCA_57120, DSCA_62350, DSCA_62360, DSCA_62670, DSCA_63810; heterodisulfide reductase subunit B2: DSCA_54680; heterodisulfide reductase subunit C2: DSCA_54690; F420-non-reducing hydrogenase iron-sulfur subunit: DSCA_25540, hdrG_1 (DSCA_25550), DSCA_41160, hdrG_2 (DSCA_54720), DSCA_57130, DSCA_57140, DSCA_62370, DSCA_62660, DSCA_63820.
Coenzyme M 7-mercaptoheptanoylthreonine-phosphate heterodisulfide => Coenzyme B + Coenzyme M. Coenzyme B + Coenzyme M + 2 Reduced ferredoxin + 2 CO2 + 2 H+ <=> Coenzyme M 7-mercaptoheptanoylthreonine-phosphate heterodisulfide + 2 Oxidized ferredoxin + 2 Formate (R11944, EC 1.8.98.6). Catalysed by formate dehydrogenase (coenzyme F420) beta subunit: DSCA_54490, DSCA_54710, hdrD (DSCA_62380); heterodisulfide reductase subunit A2: DSCA_41170, DSCA_51880, DSCA_54700, DSCA_54730, DSCA_57120, DSCA_62350, DSCA_62360, DSCA_62670, DSCA_63810; heterodisulfide reductase subunit B2: DSCA_54680; heterodisulfide reductase subunit C2: DSCA_54690; F420-non-reducing hydrogenase iron-sulfur subunit: DSCA_25540, hdrG_1, DSCA_41160, hdrG_2, DSCA_57130, DSCA_57140, DSCA_62370, DSCA_62660, DSCA_63820.
Acetate <=> Acetyl-CoA. ATP + Acetate + CoA <=> AMP + Diphosphate + Acetyl-CoA (R00235, EC 6.2.1.1). Catalysed by acetyl-CoA synthetase: acs_1 (DSCA_09410), acsA (DSCA_33700), DSCA_37620.
Acetyl-CoA => 5-Methyl-5,6,7,8-tetrahydromethanopterin. Acetyl-CoA + 5,6,7,8-Tetrahydromethanopterin <=> CoA + 5-Methyl-5,6,7,8-tetrahydromethanopterin + CO (R09096). Catalysed by acetyl-CoA decarbonylase/synthase, CODH/ACS complex subunit delta: DSCA_26700; acetyl-CoA decarbonylase/synthase, CODH/ACS complex subunit gamma: DSCA_26730.
(5-Formylfuran-3-yl)methyl phosphate => [5-(Aminomethyl)furan-3-yl]methyl phosphate. (5-Formylfuran-3-yl)methyl phosphate + L-Alanine <=> [5-(Aminomethyl)furan-3-yl]methyl phosphate + Pyruvate (R11038, EC 2.6.1.108). Catalysed by (5-formylfuran-3-yl)methyl phosphate transaminase: DSCA_41500.
(2R)-3-Sulfolactate => 3-Sulfopyruvate. (2R)-3-Sulfolactate + NAD+ <=> 3-Sulfopyruvate + NADH + H+ (R07136, EC 1.1.1.37). Catalysed by malate dehydrogenase: mdh.
Trimethylamine => 2-(Methylthio)ethanesulfonate. Trimethylamine + Coenzyme M <=> 2-(Methylthio)ethanesulfonate + Dimethylamine (R09124, EC 2.1.1.250). Catalysed by trimethylamine---corrinoid protein Co-methyltransferase: DSCA_01930, DSCA_15880, mttB_1 (DSCA_20750), mttB_2 (DSCA_32900), DSCA_44770, DSCA_45510, mttB_3 (DSCA_45520), DSCA_45570, mttB_4 (DSCA_45970), DSCA_51370, DSCA_56010, DSCA_56020, DSCA_56030, DSCA_57550, DSCA_59340.
CO2 <=> CO. CO + H2O + 2 Oxidized ferredoxin <=> CO2 + 2 Reduced ferredoxin + 2 H+ (R07157, EC 1.2.7.4). Catalysed by anaerobic carbon-monoxide dehydrogenase iron sulfur subunit: DSCA_24840; anaerobic carbon-monoxide dehydrogenase catalytic subunit: cooS_1 (DSCA_26710), cooS_2 (DSCA_27610), cooS_3 (DSCA_28100).
CO => Acetyl-CoA. Acetyl-CoA + Tetrahydrosarcinapterin <=> CoA + 5-Methyl-H4SPT + CO (R10219). Catalysed by acetyl-CoA decarbonylase/synthase, CODH/ACS complex subunit delta: DSCA_26700; acetyl-CoA decarbonylase/synthase, CODH/ACS complex subunit gamma: DSCA_26730.
L-Serine => 5,10-Methylenetetrahydromethanopterin. L-Serine + 5,6,7,8-Tetrahydromethanopterin <=> 5,10-Methylenetetrahydromethanopterin + Glycine + H2O (R09099, EC 2.1.2.1). Catalysed by glycine hydroxymethyltransferase: glyA.
2-Phospho-D-glycerate <=> 3-Phospho-D-glycerate (R01518, EC 5.4.2.12). Catalysed by 2,3-bisphosphoglycerate-independent phosphoglycerate mutase: gpmI (DSCA_46650).
CO2 => Formate. Formate + NADP+ <=> CO2 + NADPH + H+ (R00134, EC 1.17.1.10). Catalysed by formate dehydrogenase (NADP+) alpha subunit: DSCA_49620, DSCA_51850; formate dehydrogenase (NADP+) beta subunit: DSCA_31580, DSCA_39350, DSCA_56540.
Formate => CO2. Formate + NAD+ <=> H+ + CO2 + NADH (R00519, EC 1.17.1.9). Catalysed by formate dehydrogenase major subunit: fdhA (DSCA_37970); formate dehydrogenase iron-sulfur subunit: DSCA_31300, DSCA_32710.
Formate => CO2. Formate + Coenzyme F420 <=> CO2 + Reduced coenzyme F420 (R10797, EC 1.17.98.3). Catalysed by formate dehydrogenase (coenzyme F420) beta subunit: DSCA_54490, DSCA_54710, hdrD.
Formylmethanofuran => Formate. Formylmethanofuran + H2O <=> Formate + Methanofuran (R08060, EC 1.2.7.12). Catalysed by formylmethanofuran dehydrogenase subunit E: DSCA_24950, DSCA_61690.
Acetyl-CoA => Pyruvate. 2 Reduced ferredoxin + Acetyl-CoA + CO2 + 2 H+ <=> 2 Oxidized ferredoxin + Pyruvate + CoA (R01196, EC 1.2.7.1). Catalysed by pyruvate ferredoxin oxidoreductase alpha subunit: DSCA_29980; pyruvate ferredoxin oxidoreductase gamma subunit: DSCA_30000.
Pyruvate => Phosphoenolpyruvate. ATP + Pyruvate + H2O <=> AMP + Phosphoenolpyruvate + Orthophosphate (R00199, EC 2.7.9.2). Catalysed by pyruvate, water dikinase: DSCA_05300, DSCA_26940, DSCA_61840.
Methylamine => N-Methyl-L-glutamate. Methylamine + L-Glutamate <=> Ammonia + N-Methyl-L-glutamate (R01586, EC 2.1.1.21). Catalysed by methylamine---glutamate N-methyltransferase subunit A: DSCA_40030.

Modules complete in this genome
Serine biosynthesis, glycerate-3P => serine (M00020)
